Tetrahydrofolate interconversion in Gammaproteobacteria bacterium LSUCC0057

Class: One-carbon metabolism. Proteins placed by automatic annotation (unreviewed entries).

Member: glycine hydroxymethyltransferase (EC 2.1.2.1). Genes: glyA (E3W66_06005, A0A4Y8UHE1)
  (6R)-5,10-methylene-5,6,7,8-tetrahydrofolate + glycine + H2O = (6S)-5,6,7,8-tetrahydrofolate + L-serine [RHEA:15481]
Member: methylenetetrahydrofolate reductase (NADH) (EC 1.5.1.54); methylenetetrahydrofolate reductase [NAD(P)H] (EC 1.5.1.20). Genes: metF (E3W66_06510, A0A4Y8UGE5)
  (6S)-5-methyl-5,6,7,8-tetrahydrofolate + NAD(+) = (6R)-5,10-methylene-5,6,7,8-tetrahydrofolate + NADH + H(+) [RHEA:19821]
Member: methylenetetrahydrofolate dehydrogenase (NADP(+)) (EC 1.5.1.5); methenyltetrahydrofolate cyclohydrolase (EC 3.5.4.9). Genes: folD (E3W66_03295, A0A4Y8UNW9)
  (6R)-5,10-methylene-5,6,7,8-tetrahydrofolate + NADP(+) = (6R)-5,10-methenyltetrahydrofolate + NADPH [RHEA:22812]
  (6R)-5,10-methenyltetrahydrofolate + H2O = (6R)-10-formyltetrahydrofolate + H(+) [RHEA:23700]
